Pathway: Folate biosynthesis - Natronorubrum aibiense
KEGG pathway nas00790
Organism: Natronorubrum aibiense (Prokaryotes > Archaea > Methanobacteriota > Natronorubrum)
Genes are placed on KEGG's reference pathway by orthology. The organism may not use every step.
Class: Metabolism > Metabolism of cofactors and vitamins

[Molybdenum cofactor biosynthesis, GTP => molybdenum cofactor (module M00880, complete in this genome)]
(1) GTP => (8S)-3',8-Cyclo-7,8-dihydroguanosine 5'-triphosphate. GTP + S-Adenosyl-L-methionine + Reduced acceptor <=> (8S)-3',8-Cyclo-7,8-dihydroguanosine 5'-triphosphate + 5'-Deoxyadenosine + L-Methionine + Acceptor (R09394, EC 4.1.99.22). Catalysed by GTP 3',8-cyclase: moaA (GCU68_00075).
(2) (8S)-3',8-Cyclo-7,8-dihydroguanosine 5'-triphosphate => Precursor Z. (8S)-3',8-Cyclo-7,8-dihydroguanosine 5'-triphosphate + H2O <=> Precursor Z + Diphosphate (R11372, EC 4.6.1.17). Catalysed by cyclic pyranopterin monophosphate synthase: moaC (GCU68_00550).
(3) Precursor Z => Molybdopterin. Precursor Z + 2 Thiocarboxy-[sulfur-carrier protein] <=> Molybdopterin + 2 Sulfur-carrier protein (R09395, EC 2.8.1.12). Catalysed by molybdopterin synthase catalytic subunit: GCU68_08080.
(4) Molybdopterin => Adenylated molybdopterin. ATP + Molybdopterin <=> Diphosphate + Adenylated molybdopterin (R09726, EC 2.7.7.75). Catalysed by molybdopterin adenylyltransferase: GCU68_09975, GCU68_04495.
(5) Adenylated molybdopterin => Molybdoenzyme molybdenum cofactor. Adenylated molybdopterin + Molybdate <=> Molybdoenzyme molybdenum cofactor + AMP + H2O (R09735, EC 2.10.1.1). Catalysed by molybdopterin molybdotransferase: GCU68_12155, GCU68_09130, GCU68_09155.

[Further reactions]
- 7,8-Dihydroneopterin => 6-(Hydroxymethyl)-7,8-dihydropterin. 7,8-Dihydroneopterin <=> Glycolaldehyde + 6-(Hydroxymethyl)-7,8-dihydropterin (R03504, EC 4.1.2.25). Catalysed by dihydroneopterin aldolase: GCU68_03705.
- 6-(Hydroxymethyl)-7,8-dihydropterin => 6-Hydroxymethyl-7,8-dihydropterin diphosphate. ATP + 6-(Hydroxymethyl)-7,8-dihydropterin <=> AMP + 6-Hydroxymethyl-7,8-dihydropterin diphosphate (R03503, EC 2.7.6.3). Catalysed by 2-amino-4-hydroxy-6-hydroxymethyldihydropteridine diphosphokinase: GCU68_14950.
- 6-(Hydroxymethyl)-7,8-dihydropterin => Dihydropteroate. 6-(Hydroxymethyl)-7,8-dihydropterin + 4-Aminobenzoate <=> Dihydropteroate + H2O (R03066, EC 2.5.1.15). Catalysed by dihydropteroate synthase: folP (GCU68_14955); dihydrofolate synthase / dihydropteroate synthase: folP (GCU68_08930).
- 6-Hydroxymethyl-7,8-dihydropterin diphosphate => Dihydropteroate. 6-Hydroxymethyl-7,8-dihydropterin diphosphate + 4-Aminobenzoate <=> Diphosphate + Dihydropteroate (R03067, EC 2.5.1.15). Catalysed by dihydropteroate synthase: folP; dihydrofolate synthase / dihydropteroate synthase: folP.
- Dihydropteroate => Dihydrofolate. ATP + Dihydropteroate + L-Glutamate <=> ADP + Orthophosphate + Dihydrofolate (R02237, EC 6.3.2.12). Catalysed by dihydrofolate synthase / dihydropteroate synthase: folP.
- Dihydrofolate <=> Tetrahydrofolate. Tetrahydrofolate + NAD+ <=> Dihydrofolate + NADH + H+ (R00936, EC 1.5.1.3). Catalysed by dihydrofolate reductase: GCU68_14100.
- Dihydrofolate <=> Tetrahydrofolate. Tetrahydrofolate + NADP+ <=> Dihydrofolate + NADPH + H+ (R00939, EC 1.5.1.3). Catalysed by dihydrofolate reductase: GCU68_14100.
- 7,8-Dihydroneopterin 3'-triphosphate => 6-Carboxy-5,6,7,8-tetrahydropterin. 7,8-Dihydroneopterin 3'-triphosphate + H2O <=> 6-Carboxy-5,6,7,8-tetrahydropterin + Acetaldehyde + Triphosphate (R09959, EC 4.1.2.50). Catalysed by 6-pyruvoyltetrahydropterin/6-carboxytetrahydropterin synthase: GCU68_12815.
- 6-Carboxy-5,6,7,8-tetrahydropterin => 7-Carboxy-7-carbaguanine. 6-Carboxy-5,6,7,8-tetrahydropterin <=> 7-Carboxy-7-carbaguanine + Ammonia (R10002, EC 4.3.99.3). Catalysed by 7-carboxy-7-deazaguanine synthase: GCU68_12820.
- 7-Carboxy-7-carbaguanine => 7-Cyano-7-carbaguanine. 2 ATP + Ammonia + 7-Carboxy-7-carbaguanine <=> 2 AMP + 2 Diphosphate + 7-Cyano-7-carbaguanine (R09978, EC 6.3.4.20). Catalysed by 7-cyano-7-deazaguanine synthase: queC (GCU68_12825).
- 7,8-Dihydroneopterin 3'-triphosphate => 6-Pyruvoyltetrahydropterin. 7,8-Dihydroneopterin 3'-triphosphate <=> 6-Pyruvoyltetrahydropterin + Triphosphate (R04286, EC 4.2.3.12). Catalysed by 6-pyruvoyltetrahydropterin/6-carboxytetrahydropterin synthase: GCU68_12815.
- GTP => 7,8-Dihydroneopterin 2',3'-cyclic phosphate. GTP + H2O <=> 7,8-Dihydroneopterin 2',3'-cyclic phosphate + Formate + Diphosphate (R10348, EC 3.5.4.39). Catalysed by GTP cyclohydrolase IV: GCU68_03520.
- Dihydrofolate <=> Folate. Dihydrofolate + NAD+ <=> Folate + NADH + H+ (R02235, EC 1.5.1.3). Catalysed by dihydrofolate reductase: GCU68_14100.
- Folate => Tetrahydrofolate. Tetrahydrofolate + 2 NAD+ <=> Folate + 2 NADH + 2 H+ (R00937, EC 1.5.1.3). Catalysed by dihydrofolate reductase: GCU68_14100.
- Folate => Tetrahydrofolate. Tetrahydrofolate + 2 NADP+ <=> Folate + 2 NADPH + 2 H+ (R00940, EC 1.5.1.3). Catalysed by dihydrofolate reductase: GCU68_14100.
- Dihydrofolate <=> Folate. Dihydrofolate + NADP+ <=> Folate + NADPH + H+ (R02236, EC 1.5.1.3). Catalysed by dihydrofolate reductase: GCU68_14100.
- 4a-Hydroxytetrahydrobiopterin => Dihydrobiopterin. 4a-Hydroxytetrahydrobiopterin <=> Dihydrobiopterin + H2O (R04734, EC 4.2.1.96). Catalysed by 4a-hydroxytetrahydrobiopterin dehydratase: GCU68_18865, GCU68_09105.
- 7,8-Dihydrobiopterin => Tetrahydrobiopterin. Tetrahydrobiopterin + NADP+ <=> 7,8-Dihydrobiopterin + NADPH + H+ (R11765, EC 1.5.1.3). Catalysed by dihydrofolate reductase: GCU68_14100.
- Molybdoenzyme molybdenum cofactor => Guanylyl molybdenum cofactor. Molybdoenzyme molybdenum cofactor + GTP <=> Guanylyl molybdenum cofactor + Diphosphate (R11581, EC 2.7.7.77). Catalysed by molybdenum cofactor guanylyltransferase: GCU68_15680.
- Molybdoenzyme molybdenum cofactor => Cytidylyl molybdenum cofactor. Molybdoenzyme molybdenum cofactor + CTP <=> Cytidylyl molybdenum cofactor + Diphosphate (R11582, EC 2.7.7.76). Catalysed by molybdenum cofactor cytidylyltransferase: GCU68_12150.
- 5-Phospho-alpha-D-ribose 1-diphosphate + 4-Hydroxybenzoate => 4-(beta-D-Ribofuranosyl)phenol 5'-phosphate. 5-Phospho-alpha-D-ribose 1-diphosphate + 4-Hydroxybenzoate <=> 4-(beta-D-Ribofuranosyl)phenol 5'-phosphate + CO2 + Diphosphate (R11102, EC 2.4.2.54). Catalysed by beta-ribofuranosylaminobenzene 5'-phosphate synthase: GCU68_15670.

[Compounds on the reference map, across all species]
GTP; Tetrahydrofolate; 5-Phospho-alpha-D-ribose 1-diphosphate; 4-Hydroxybenzoate; Chorismate; Glycolaldehyde; Dihydrobiopterin; Tetrahydrobiopterin; Dihydrofolate; Folate; 4-Aminobenzoate; Sepiapterin; Dihydropteroate; 5,6,7,8-Tetrahydromethanopterin; 6-(Hydroxymethyl)-7,8-dihydropterin; 2,5-Diamino-6-(5-phospho-D-ribosylamino)pyrimidin-4(3H)-one; Pyrimidodiazepine; 7,8-Dihydrobiopterin; THF-polyglutamate; 6-Pyruvoyltetrahydropterin; 6-Lactoyl-5,6,7,8-tetrahydropterin; 6-Hydroxymethyl-7,8-dihydropterin diphosphate; 7,8-Dihydroneopterin; 7,8-Dihydroneopterin 3'-triphosphate; Formamidopyrimidine nucleoside triphosphate; 2,5-Diaminopyrimidine nucleoside triphosphate; Molybdopterin; Dihydroneopterin phosphate; Neopterin; 7,8-Dihydromethanopterin; 2,5-Diamino-6-(5'-triphosphoryl-3',4'-trihydroxy-2'-oxopentyl)-amino-4-oxopyrimidine; Biopterin; THF-L-glutamate; 4-Amino-4-deoxychorismate; 4a-Hydroxytetrahydrobiopterin; 7-Cyano-7-carbaguanine; 7-Aminomethyl-7-carbaguanine; Molybdoenzyme molybdenum cofactor; Precursor Z; Tetrahydrosarcinapterin; Adenylated molybdopterin; Guanylyl molybdenum cofactor; 6-Carboxy-5,6,7,8-tetrahydropterin; 7-Carboxy-7-carbaguanine; L-threo-Tetrahydrobiopterin; 4-(beta-D-Ribofuranosyl)aniline 5'-phosphate; N-[(7,8-Dihydropterin-6-yl)methyl]-4-(beta-D-ribofuranosyl)aniline 5'-phosphate; 7,8-Dihydroneopterin 2'-phosphate; 7,8-Dihydroneopterin 2',3'-cyclic phosphate; 5,6,7,8-Tetrahydromonapterin; 7,8-Dihydromonapterin; 7,8-Dihydroxanthopterin; 7,8-Dihydromonapterin 3'-triphosphate; 4-(beta-D-Ribofuranosyl)phenol 5'-phosphate; (8S)-3',8-Cyclo-7,8-dihydroguanosine 5'-triphosphate; Cytidylyl molybdenum cofactor; Thio-molybdenum cofactor; 6-(1'-Hydroxy-2'-oxopropyl)-tetrahydropterin

[Modules complete in this genome]
- Molybdenum cofactor biosynthesis, GTP => molybdenum cofactor (M00880)

[Related pathways]
- Purine metabolism; Benzoate degradation; Phenylalanine, tyrosine and tryptophan biosynthesis; One carbon pool by folate; Methane metabolism
